Regulon: LOC105165779 targets
Species: Sesamum indicum
Database: PlantRegMap
Product: uncharacterized LOC105165779
Method: promoter motif matches that lie in conserved elements or pass the FunTFBS conservation filter

Targets with a functional binding site (FunTFBS) (20):
LOC105155672, LOC105158392, LOC105159583, LOC105160571, LOC105161529, LOC105162871, LOC105164139, LOC105164329, LOC105164924, LOC105165171, LOC105167432, LOC105168919, LOC105169843, LOC105172348, LOC105173249, LOC105173279, LOC105177036, LOC105178733, LOC105178855, LOC105179855

Targets with a motif in a conserved element (23):
clpP, LOC105155418, LOC105155581, LOC105156796, LOC105157524, LOC105157554, LOC105158390, LOC105159230, LOC105160403, LOC105161151, LOC105161408, LOC105161897, LOC105161999, LOC105164456, LOC105164588, LOC105165621, LOC105168510, LOC105171507, LOC105172165, LOC105173990, psbB, rpl22, rps19
